L-arginine biosynthesis in Hermanssonia centrifuga

Class: Amino-acid biosynthesis. Proteins placed by automatic annotation (unreviewed entries).

Sub-pathway: N(2)-acetyl-L-ornithine from L-glutamate
Step 1 of 4: amino-acid N-acetyltransferase (EC 2.3.1.1). Genes: PHLCEN_2v528 (A0A2R6S5N4), EW026_g6613 (A0A4S4KET3)
  L-glutamate + acetyl-CoA = N-acetyl-L-glutamate + CoA + H(+) [RHEA:24292]
Step 1 of 4: amino-acid N-acetyltransferase (EC 2.3.1.1); glutamate N-acetyltransferase (EC 2.3.1.35). Genes: PHLCEN_2v8527 (A0A2R6NTD9), EW026_g4744 (A0A4S4KKQ3)
  L-glutamate + acetyl-CoA = N-acetyl-L-glutamate + CoA + H(+) [RHEA:24292]
  N(2)-acetyl-L-ornithine + L-glutamate = N-acetyl-L-glutamate + L-ornithine [RHEA:15349]
Step 2 of 4: acetylglutamate kinase (EC 2.7.2.8). Genes: PHLCEN_2v1152 (A0A2R6S3Z0), EW026_g1102 (A0A4V3XBD0)
  N-acetyl-L-glutamate + ATP = N-acetyl-L-glutamyl 5-phosphate + ADP [RHEA:14629]

Not placed at a step:
Other members. Genes: PHLCEN_2v6003 (A0A2R6P0J9), EW026_g1917 (A0A4S4KPY4)
